Organism: Caballeronia humi. Proteins placed by automatic annotation (unreviewed entries).

Sub-pathway: isopentenyl diphosphate from 1-deoxy-D-xylulose 5-phosphate
Step 1 of 6: 1-deoxy-D-xylulose-5-phosphate reductoisomerase (EC 1.1.1.267). Genes: dxr (AWB65_04445, A0A158IAJ2)
  2-C-methyl-D-erythritol 4-phosphate + NADP(+) = 1-deoxy-D-xylulose 5-phosphate + NADPH + H(+) [RHEA:13717]
Step 2 of 6: 2-C-methyl-D-erythritol 4-phosphate cytidylyltransferase (EC 2.7.7.60). Genes: ispD (AWB65_03444, A0A158HJK7)
  2-C-methyl-D-erythritol 4-phosphate + CTP + H(+) = 4-CDP-2-C-methyl-D-erythritol + diphosphate [RHEA:13429]
Step 3 of 6: 4-(cytidine 5'-diphospho)-2-C-methyl-D-erythritol kinase (EC 2.7.1.148). Genes: ispE (AWB65_00451, A0A158F2K4)
  4-CDP-2-C-methyl-D-erythritol + ATP = 4-CDP-2-C-methyl-D-erythritol 2-phosphate + ADP + H(+) [RHEA:18437]
Step 4 of 6: 2-C-methyl-D-erythritol 2,4-cyclodiphosphate synthase (EC 4.6.1.12). Genes: ispF (AWB65_03445, A0A158HKM7)
  4-CDP-2-C-methyl-D-erythritol 2-phosphate = 2-C-methyl-D-erythritol 2,4-cyclic diphosphate + CMP [RHEA:23864]
Step 5 of 6: (E)-4-hydroxy-3-methylbut-2-enyl-diphosphate synthase (flavodoxin) (EC 1.17.7.3). Genes: ispG (AWB65_01118, A0A158FPE2)
  (2E)-4-hydroxy-3-methylbut-2-enyl diphosphate + oxidized [flavodoxin] + H2O + 2 H(+) = 2-C-methyl-D-erythritol 2,4-cyclic diphosphate + reduced [flavodoxin] [RHEA:43604]
Step 6 of 6: 4-hydroxy-3-methylbut-2-enyl diphosphate reductase (EC 1.17.7.4). Genes: ispH (AWB65_00175, A0A158ESU7)
  isopentenyl diphosphate + 2 oxidized [2Fe-2S]-[ferredoxin] + H2O = (2E)-4-hydroxy-3-methylbut-2-enyl diphosphate + 2 reduced [2Fe-2S]-[ferredoxin] + 2 H(+) [RHEA:24488]
  dimethylallyl diphosphate + 2 oxidized [2Fe-2S]-[ferredoxin] + H2O = (2E)-4-hydroxy-3-methylbut-2-enyl diphosphate + 2 reduced [2Fe-2S]-[ferredoxin] + 2 H(+) [RHEA:24825]
Step 6 of 6: 4-hydroxy-3-methylbut-2-enyl diphosphate reductase (EC 1.17.7.4). Genes: ispH (AWB65_04158, A0A158I4B4)
  dimethylallyl diphosphate + 2 oxidized [2Fe-2S]-[ferredoxin] + H2O = (2E)-4-hydroxy-3-methylbut-2-enyl diphosphate + 2 reduced [2Fe-2S]-[ferredoxin] + 2 H(+) [RHEA:24825]
  isopentenyl diphosphate + 2 oxidized [2Fe-2S]-[ferredoxin] + H2O = (2E)-4-hydroxy-3-methylbut-2-enyl diphosphate + 2 reduced [2Fe-2S]-[ferredoxin] + 2 H(+) [RHEA:24488]

Pathway: isopentenyl diphosphate biosynthesis via DXP pathway (isoprenoid biosynthesis) in Caballeronia humi.
